MapMan bin: RNA processing > organelle machinery > RNA modification > tRNA maturation > MnmA pathway > tRNA thiouridylase
Species: Manihot esculenta
Database: MapMan bin assignment (MapMan store resource 540)
Identifier: 16.6.2.1.1.1
Parent bin: RNA processing > organelle machinery > RNA modification > tRNA maturation > MnmA pathway

Genes assigned to this bin (1):
- LOC110618032 (tRNA-specific 2-thiouridylase MnmA)
